A KEGG organism pathway
Organism: Proteiniphilum propionicum (Prokaryotes > Bacteria > Bacteroidota > Proteiniphilum)
The steps and any description are KEGG's general ones. This genome's genes are matched to them by orthology.
Only part of this genome's gene assignments is listed here.

Reaction sequence 1:
(1) IMP => Xanthosine 5'-phosphate. IMP + NAD+ + H2O <=> Xanthosine 5'-phosphate + NADH + H+ (R01130, EC 1.1.1.205). Catalysed by IMP dehydrogenase: guaB (KDN43_02640).
(2) Xanthosine 5'-phosphate => GMP. ATP + Xanthosine 5'-phosphate + Ammonia <=> AMP + Diphosphate + GMP (R01230, EC 6.3.5.2). Catalysed by GMP synthase (glutamine-hydrolysing): guaA (KDN43_07285). Alternatively: ATP + Xanthosine 5'-phosphate + L-Glutamine + H2O <=> AMP + Diphosphate + GMP + L-Glutamate (R01231, EC 6.3.5.2). Catalysed by GMP synthase (glutamine-hydrolysing): guaA.
(3) GMP <=> GDP. ATP + GMP <=> ADP + GDP (R00332, EC 2.7.4.8). Catalysed by guanylate kinase: gmk (KDN43_09670).
(4) GDP <=> GTP. ATP + GDP <=> ADP + GTP (R00330, EC 2.7.4.6). Catalysed by nucleoside-diphosphate kinase: ndk (KDN43_14555).

Reaction sequence 2 (genes listed for only part of it):
(1) IMP => N6-(1,2-Dicarboxyethyl)-AMP. Reaction R01135.
(2) N6-(1,2-Dicarboxyethyl)-AMP => AMP. N6-(1,2-Dicarboxyethyl)-AMP <=> Fumarate + AMP (R01083, EC 4.3.2.2). Catalysed by adenylosuccinate lyase: purB (KDN43_12545).
(3) AMP <=> ADP. Reaction R00127 or R00333.
(4) ADP <=> ATP. ATP + NDP <=> ADP + Nucleoside triphosphate (R00331, EC 2.7.4.6). Catalysed by nucleoside-diphosphate kinase: ndk.

Reaction sequence 3 (genes listed for only part of it):
(1) AMP => IMP. Reaction R00181.
(2) IMP => Inosine. IMP + H2O <=> Inosine + Orthophosphate (R01126, EC 3.1.3.5). Catalysed by 5'/3'-nucleotidase: surE (KDN43_02840).
(3) From the substrate of step 1: AMP => Adenosine. AMP + H2O <=> Adenosine + Orthophosphate (R00183, EC 3.1.3.5). Catalysed by 5'/3'-nucleotidase: surE.
(4) Adenosine => Inosine. Adenosine + H2O <=> Inosine + Ammonia (R01560, EC 3.5.4.4). Catalysed by purine-nucleoside/S-methyl-5'-thioadenosine phosphorylase / adenosine deaminase: pgeF (KDN43_06420).
(5) Inosine <=> Hypoxanthine. Inosine + Orthophosphate <=> Hypoxanthine + alpha-D-Ribose 1-phosphate (R01863, EC 2.4.2.1). Catalysed by purine-nucleoside/S-methyl-5'-thioadenosine phosphorylase / adenosine deaminase: pgeF.
(6) Hypoxanthine => Xanthine. Reaction R01768 or R01769.
(7) Xanthine => Urate. Reaction R02103 or R02107.

Reaction sequence 4 (genes listed for only part of it):
(1) GMP => Guanosine. GMP + H2O <=> Guanosine + Orthophosphate (R01227, EC 3.1.3.5). Catalysed by 5'/3'-nucleotidase: surE.
(2) Guanosine <=> Guanine. Guanosine + Orthophosphate <=> Guanine + alpha-D-Ribose 1-phosphate (R02147, EC 2.4.2.1). Catalysed by purine-nucleoside/S-methyl-5'-thioadenosine phosphorylase / adenosine deaminase: pgeF.
(3) Guanine => Xanthine. Reaction R01676.
(4) Xanthine => Urate. Reaction R02103 or R02107.

Further reactions:
5-Phosphoribosylamine => 5'-Phosphoribosylglycinamide. ATP + 5-Phosphoribosylamine + Glycine <=> ADP + Orthophosphate + 5'-Phosphoribosylglycinamide (R04144, EC 6.3.4.13). Catalysed by phosphoribosylamine---glycine ligase: purD (KDN43_02860).
5'-Phosphoribosyl-N-formylglycinamide => 2-(Formamido)-N1-(5'-phosphoribosyl)acetamidine. ATP + 5'-Phosphoribosyl-N-formylglycinamide + L-Glutamine + H2O <=> ADP + Orthophosphate + 2-(Formamido)-N1-(5'-phosphoribosyl)acetamidine + L-Glutamate (R04463, EC 6.3.5.3). Catalysed by phosphoribosylformylglycinamidine synthase: purL (KDN43_01855).
5-Carboxyamino-1-(5-phospho-D-ribosyl)imidazole <=> 1-(5-Phospho-D-ribosyl)-5-amino-4-imidazolecarboxylate (R07405, EC 5.4.99.18). Catalysed by 5-(carboxyamino)imidazole ribonucleotide mutase: purE (KDN43_13875).
1-(5'-Phosphoribosyl)-5-amino-4-(N-succinocarboxamide)-imidazole <=> 1-(5'-Phosphoribosyl)-5-amino-4-imidazolecarboxamide. 1-(5'-Phosphoribosyl)-5-amino-4-(N-succinocarboxamide)-imidazole <=> Fumarate + 1-(5'-Phosphoribosyl)-5-amino-4-imidazolecarboxamide (R04559, EC 4.3.2.2). Catalysed by adenylosuccinate lyase: purB.
1-(5'-Phosphoribosyl)-5-amino-4-imidazolecarboxamide => 1-(5'-Phosphoribosyl)-5-formamido-4-imidazolecarboxamide. 10-Formyltetrahydrofolate + 1-(5'-Phosphoribosyl)-5-amino-4-imidazolecarboxamide <=> Tetrahydrofolate + 1-(5'-Phosphoribosyl)-5-formamido-4-imidazolecarboxamide (R04560, EC 2.1.2.3). Catalysed by phosphoribosylaminoimidazolecarboxamide formyltransferase / IMP cyclohydrolase: purH (KDN43_09810).
1-(5'-Phosphoribosyl)-5-formamido-4-imidazolecarboxamide <=> IMP. IMP + H2O <=> 1-(5'-Phosphoribosyl)-5-formamido-4-imidazolecarboxamide (R01127, EC 3.5.4.10). Catalysed by phosphoribosylaminoimidazolecarboxamide formyltransferase / IMP cyclohydrolase: purH.
1-(5'-Phosphoribosyl)-5-amino-4-imidazolecarboxamide <=> 5-Amino-4-imidazolecarboxyamide. 1-(5'-Phosphoribosyl)-5-amino-4-imidazolecarboxamide + Diphosphate <=> 5-Amino-4-imidazolecarboxyamide + 5-Phospho-alpha-D-ribose 1-diphosphate (R04378, EC 2.4.2.7). Catalysed by adenine phosphoribosyltransferase: KDN43_03580.
AMP => Adenine. AMP + H2O <=> Adenine + D-Ribose 5-phosphate (R00182, EC 3.2.2.4). Catalysed by AMP nucleosidase: KDN43_12860.
Hypoxanthine => IMP. IMP + Diphosphate <=> Hypoxanthine + 5-Phospho-alpha-D-ribose 1-diphosphate (R01132, EC 2.4.2.8). Catalysed by hypoxanthine phosphoribosyltransferase: hpt (KDN43_08330).
dADP <=> dATP. ATP + dADP <=> ADP + dATP (R01137, EC 2.7.4.6). Catalysed by nucleoside-diphosphate kinase: ndk.
dAMP <=> Deoxyadenosine. dAMP + H2O <=> Deoxyadenosine + Orthophosphate (R02088, EC 3.1.3.5). Catalysed by 5'/3'-nucleotidase: surE.
AMP <=> Adenine. AMP + Diphosphate <=> Adenine + 5-Phospho-alpha-D-ribose 1-diphosphate (R00190, EC 2.4.2.7). Catalysed by adenine phosphoribosyltransferase: KDN43_03580.
Adenosine <=> Adenine. Adenosine + Orthophosphate <=> Adenine + alpha-D-Ribose 1-phosphate (R01561, EC 2.4.2.1). Catalysed by purine-nucleoside/S-methyl-5'-thioadenosine phosphorylase / adenosine deaminase: pgeF.
Xanthine => Xanthosine 5'-phosphate. Xanthosine 5'-phosphate + Diphosphate <=> Xanthine + 5-Phospho-alpha-D-ribose 1-diphosphate (R02142, EC 2.4.2.8). Catalysed by hypoxanthine phosphoribosyltransferase: hpt.
Xanthosine 5'-phosphate => Xanthosine. Xanthosine 5'-phosphate + H2O <=> Xanthosine + Orthophosphate (R02719, EC 3.1.3.5). Catalysed by 5'/3'-nucleotidase: surE.
ATP => dATP. ATP + Formate <=> dATP + CO2 + H2O (R11634, EC 1.1.98.6). Catalysed by ribonucleoside-triphosphate reductase (formate): nrdD (KDN43_12590).
Guanine => GMP. GMP + Diphosphate <=> Guanine + 5-Phospho-alpha-D-ribose 1-diphosphate (R01229, EC 2.4.2.8). Catalysed by hypoxanthine phosphoribosyltransferase: hpt.
dGDP <=> dGTP. ATP + dGDP <=> ADP + dGTP (R01857, EC 2.7.4.6). Catalysed by nucleoside-diphosphate kinase: ndk.
dGMP <=> Deoxyguanosine. dGMP + H2O <=> Deoxyguanosine + Orthophosphate (R01968, EC 3.1.3.5). Catalysed by 5'/3'-nucleotidase: surE.
dGMP <=> dGDP. ATP + dGMP <=> ADP + dGDP (R02090, EC 2.7.4.8). Catalysed by guanylate kinase: gmk.
N6-Succino-2-amino-2'-deoxyadenylate => dZMP. N6-Succino-2-amino-2'-deoxyadenylate <=> dZMP + Fumarate (R12851, EC 4.3.2.2). Catalysed by adenylosuccinate lyase: purB.
dZMP => dZDP. dZMP + ATP <=> dZDP + ADP (R12852, EC 2.7.4.8). Catalysed by guanylate kinase: gmk.
dZDP => dZTP. dZDP + ATP <=> dZTP + ADP (R12853, EC 2.7.4.6). Catalysed by nucleoside-diphosphate kinase: ndk.
dGTP => Deoxyguanosine. dGTP + H2O <=> Deoxyguanosine + Triphosphate (R01856, EC 3.1.5.1). Catalysed by dGTPase: dgt (KDN43_07070).
GTP => dGTP. GTP + Formate <=> dGTP + CO2 + H2O (R11633, EC 1.1.98.6). Catalysed by ribonucleoside-triphosphate reductase (formate): nrdD.
IDP <=> ITP. ATP + IDP <=> ADP + ITP (R00722, EC 2.7.4.6). Catalysed by nucleoside-diphosphate kinase: ndk.
dIDP <=> dITP. ATP + dIDP <=> ADP + dITP (R03530, EC 2.7.4.6). Catalysed by nucleoside-diphosphate kinase: ndk.
3'-AMP => Adenosine. 3'-AMP + H2O <=> Adenosine + Orthophosphate (R01562, EC 3.1.3.6). Catalysed by 5'/3'-nucleotidase: surE.
Guanosine 3'-phosphate => Guanosine. Guanosine 3'-phosphate + H2O <=> Guanosine + Orthophosphate (R02148, EC 3.1.3.6). Catalysed by 5'/3'-nucleotidase: surE.

This pathway is Purine metabolism - Proteiniphilum propionicum.
KEGG pathway proj00230
Class: Metabolism > Nucleotide metabolism

Modules complete in this genome:
Adenine ribonucleotide biosynthesis, IMP => ADP,ATP (M00049)
Guanine ribonucleotide biosynthesis, IMP => GDP,GTP (M00050)
